Pathway: Long-term potentiation - Phocoena phocoena (harbor porpoise)
KEGG pathway pphc04720
Organism: Phocoena phocoena (harbor porpoise) (Eukaryotes > Animals > Mammals > Artiodactyla)
Genes are placed on KEGG's reference pathway by orthology. The organism may not use every step.
Only part of this genome's gene assignments is listed here.
Class: Organismal Systems > Nervous system

Interactions and regulation (reference wiring, genes placed by orthology)
- Key: -> activation, -| inhibition, => induced expression, =| repressed expression, --- binding, -+- dissociation, ..> indirect effect, -/- lost interaction, ... state change.
- L-Glutamate -> GRIA1/GRIA2; GRIN1 group (GRIN1, GRIN2A, GRIN2B, GRIN2C, GRIN2D); GRM1/GRM5
- GRIA1/GRIA2 ..> GRIN1 group
- GRIN1 group is linked to CALM1 group (CALM1, CALML4, CALM2, CALM3, 136118552 [CALM], 136119304 [CALM], 136129271 [CALM]) via Calcium cation
- CALM1 group is linked to CACNA1C and ITPR1/ITPR2 via Calcium cation
- CALM1 group -> PPP3CA group (PPP3CA, PPP3CC, PPP3CB, PPP3R2, PPP3R1); ADCY1/ADCY8; CAMK2A group (CAMK2A, CAMK2D, CAMK2B, CAMK2G); HRAS/KRAS/NRAS; CAMK4
- ADCY1/ADCY8 is linked to PRKACA/PRKACB and RAPGEF3 via 3',5'-Cyclic AMP
- RAPGEF3 -> RAP1A/RAP1B/136126414 [RAP1B]
- RAP1A/RAP1B/136126414 [RAP1B] -> BRAF/RAF1/ARAF
- BRAF/RAF1/ARAF -> MAP2K1/MAP2K2
- MAP2K1/MAP2K2 -> MAPK1/MAPK3
- MAPK1/MAPK3 -> RPS6KA1 group (RPS6KA1, RPS6KA2, RPS6KA3, RPS6KA6)
- RPS6KA1 group -> ATF4 (phosphorylation)
- PRKACA/PRKACB -> RAP1A/RAP1B/136126414 [RAP1B]; MAPK1/MAPK3
- PRKACA/PRKACB -> GRIA1/GRIA2; PPP1R1A (phosphorylation)
- PPP1R1A -| PPP1CA/PPP1CC/PPP1CB
- PPP1CA/PPP1CC/PPP1CB -| CAMK2A group
- CAMK2A group -> GRM1/GRM5
- CAMK2A group -> GRIA1/GRIA2 (phosphorylation)
- CAMK2A group ..> MAPK1/MAPK3
- GRM1/GRM5 -> GNAQ
- GNAQ -> PLCB2 group (PLCB2, PLCB3, PLCB1, PLCB4)
- PLCB2 group is linked to PRKCA/PRKCB/PRKCG via Diacylglycerol
- PLCB2 group is linked to ITPR1/ITPR2 via D-myo-Inositol 1,4,5-trisphosphate
- PRKCA/PRKCB/PRKCG ..> GRIN1 group
- PPP3CA group -| PPP1R1A
- HRAS/KRAS/NRAS -> BRAF/RAF1/ARAF
- CAMK4 -> EP300/CREBBP (phosphorylation)
- EP300/CREBBP --- ATF4

Genes
- CALM1 (136117914): calmodulin [K02183]
- 136118552: calmodulin [K02183]
- CALML4 (136118664): calmodulin [K02183]
- 136119304: calmodulin [K02183]
- 136129271: calmodulin [K02183]
- CALM2 (136133470): calmodulin [K02183]
- CALM3 (136140392): calmodulin [K02183]
- PRKCA (136138678): classical protein kinase C alpha type [K02677; EC 2.7.11.13]
- HRAS (136127647): GTPase HRas [K02833]
- PRKACA (136120671): protein kinase A [K04345; EC 2.7.11.11]
- PRKACB (136126694): protein kinase A [K04345; EC 2.7.11.11]
- PPP3CA (136123619): serine/threonine-protein phosphatase 2B catalytic subunit [K04348; EC 3.1.3.16]
- PPP3CC (136124059): serine/threonine-protein phosphatase 2B catalytic subunit [K04348; EC 3.1.3.16]
- PPP3CB (136136626): serine/threonine-protein phosphatase 2B catalytic subunit [K04348; EC 3.1.3.16]
- RAP1A (136123965): Ras-related protein Rap-1A [K04353]
- BRAF (136128398): B-Raf proto-oncogene serine/threonine-protein kinase [K04365; EC 2.7.11.1]
- RAF1 (136129277): RAF proto-oncogene serine/threonine-protein kinase [K04366; EC 2.7.11.1]
- MAP2K1 (136118026): mitogen-activated protein kinase kinase 1 [K04368; EC 2.7.12.2]
- MAP2K2 (136120576): mitogen-activated protein kinase kinase 2 [K04369; EC 2.7.12.2]
- MAPK1 (136133325): mitogen-activated protein kinase 1/3 [K04371; EC 2.7.11.24]
- MAPK3 (136134400): mitogen-activated protein kinase 1/3 [K04371; EC 2.7.11.24]
- RPS6KA1 (136120760): ribosomal protein S6 kinase alpha-1/2/3/6 [K04373; EC 2.7.11.1]
- RPS6KA2 (136131949): ribosomal protein S6 kinase alpha-1/2/3/6 [K04373; EC 2.7.11.1]
- RPS6KA3 (136142425): ribosomal protein S6 kinase alpha-1/2/3/6 [K04373; EC 2.7.11.1]
- RPS6KA6 (136142495): ribosomal protein S6 kinase alpha-1/2/3/6 [K04373; EC 2.7.11.1]
- ATF4 (136130502): cyclic AMP-dependent transcription factor ATF-4 [K04374]
- EP300 (136130599): E1A/CREB-binding protein [K04498; EC 2.3.1.48]
- CREBBP (136135641): E1A/CREB-binding protein [K04498; EC 2.3.1.48]
- CAMK2A (136121299): calcium/calmodulin-dependent protein kinase (CaM kinase) II [K04515; EC 2.7.11.17]
- CAMK2D (136123608): calcium/calmodulin-dependent protein kinase (CaM kinase) II [K04515; EC 2.7.11.17]
- CAMK2B (136128256): calcium/calmodulin-dependent protein kinase (CaM kinase) II [K04515; EC 2.7.11.17]
- CAMK2G (136136284): calcium/calmodulin-dependent protein kinase (CaM kinase) II [K04515; EC 2.7.11.17]
- GRM1 (136131786): metabotropic glutamate receptor 1 [K04603]
- GRM5 (136126482): metabotropic glutamate receptor 5 [K04604]
- GNAQ (136124484): guanine nucleotide-binding protein G(q) subunit alpha [K04634]
- CACNA1C (136131486): voltage-dependent calcium channel L type alpha-1C [K04850]
- ITPR1 (136130051): inositol 1,4,5-triphosphate receptor type 1 [K04958]
- ITPR2 (136130544): inositol 1,4,5-triphosphate receptor type 2 [K04959]
- GRIA1 (136120187): glutamate receptor 1 [K05197]
- GRIA2 (136123292): glutamate receptor 2 [K05198]
- GRIN1 (136124683): glutamate receptor ionotropic, NMDA 1 [K05208]
- GRIN2A (136135554): glutamate receptor ionotropic, NMDA 2A [K05209]
- GRIN2B (136131500): glutamate receptor ionotropic, NMDA 2B [K05210]
- GRIN2C (136137999): glutamate receptor ionotropic, NMDA 2C [K05211]
- GRIN2D (136140404): glutamate receptor ionotropic, NMDA 2D [K05212]
- PLCB2 (136119099): phosphatidylinositol phospholipase C, beta [K05858; EC 3.1.4.11]
- PLCB3 (136127414): phosphatidylinositol phospholipase C, beta [K05858; EC 3.1.4.11]
- PLCB1 (136134846): phosphatidylinositol phospholipase C, beta [K05858; EC 3.1.4.11]
- PLCB4 (136135183): phosphatidylinositol phospholipase C, beta [K05858; EC 3.1.4.11]
- CAMK4 (136121403): calcium/calmodulin-dependent protein kinase IV [K05869; EC 2.7.11.17]
- PPP3R2 (136124698): serine/threonine-protein phosphatase 2B regulatory subunit [K06268]
- PPP3R1 (136133443): serine/threonine-protein phosphatase 2B regulatory subunit [K06268]
- PPP1CA (136127216): serine/threonine-protein phosphatase PP1 catalytic subunit [K06269; EC 3.1.3.16]
- PPP1CC (136132745): serine/threonine-protein phosphatase PP1 catalytic subunit [K06269; EC 3.1.3.16]
- PPP1CB (136133508): serine/threonine-protein phosphatase PP1 catalytic subunit [K06269; EC 3.1.3.16]
- KRAS (136130334): GTPase KRas [K07827]
- NRAS (136125894): GTPase NRas [K07828]
- 136126414: Ras-related protein Rap-1B [K07836]
- RAP1B (136130354): Ras-related protein Rap-1B [K07836]
- RAPGEF3 (136130937): Rap guanine nucleotide exchange factor 3 [K08014]
- ADCY1 (136128092): adenylate cyclase 1 [K08041; EC 4.6.1.1]
- ADCY8 (136137279): adenylate cyclase 8 [K08048; EC 4.6.1.1]
- PPP1R1A (136131096): protein phosphatase 1 regulatory subunit 1A [K08050]
- ARAF (136142657): A-Raf proto-oncogene serine/threonine-protein kinase [K08845; EC 2.7.11.1]
- PRKCB (136134693): classical protein kinase C beta type [K19662; EC 2.7.11.13]
- PRKCG (136141461): classical protein kinase C gamma type [K19663; EC 2.7.11.13]
